Organism: Miscanthus sinensis
Source: MapMan bin assignment (PLAZA 5.0)

Genes assigned to this bin (2):
- Misin16G106200
- Misin17G108400

MapMan bin: Protein modification > acetylation > NatB N-terminal acetylase complex > auxiliary component NAA25
Identifier: 18.2.2.2
Parent bin: Protein modification > acetylation > NatB N-terminal acetylase complex
